Organism: Helianthus annuus
Source: SunflowerCyc enzyme list, placed on PMN pathways by enzyme name (computationally predicted pathway/genome database)

Reactions in order:
1. L-tyrosine + 2-oxoglutarate <=> 3-(4-hydroxyphenyl)pyruvate + L-glutamate (EC 2.6.1.1, 2.6.1.57, 2.6.1.5, 2.6.1.27)
   enzyme: tyrosine aminotransferase, encoded by HanXRQChr16g0500731, HanXRQChr05g0140511, HanXRQChr13g0389261, HanXRQChr17g0569941, HanXRQChr17g0555781, HanXRQChr17g0554571, HanXRQChr17g0541721, HanXRQChr17g0554521, HanXRQChr11g0339351, HanXRQChr10g0302531
2. 3-(4-hydroxyphenyl)pyruvate + dioxygen => CO2 + homogentisate (EC 1.13.11.27)
   enzyme: 4-hydroxyphenylpyruvate dioxygenase, encoded by HanXRQChr14g0451901, HanXRQChr02g0055101
3. dioxygen + homogentisate => H+ + 4-maleyl-acetoacetate (EC 1.13.11.5)
   enzyme: homogentisate oxygenase, encoded by HanXRQChr03g0070991
4. 4-maleyl-acetoacetate => 4-fumaryl-acetoacetate (EC 5.2.1.2)
   no enzyme is linked to this step in the database
5. 4-fumaryl-acetoacetate + H2O => fumarate + acetoacetate + H+ (EC 3.7.1.2)
   enzyme: fumarylacetoacetate hydrolase, encoded by HanXRQChr10g0284101

Genes (14): HanXRQChr16g0500731, HanXRQChr05g0140511, HanXRQChr13g0389261, HanXRQChr17g0569941, HanXRQChr17g0555781, HanXRQChr17g0554571, HanXRQChr17g0541721, HanXRQChr17g0554521, HanXRQChr11g0339351, HanXRQChr10g0302531, HanXRQChr14g0451901, HanXRQChr02g0055101, HanXRQChr03g0070991, HanXRQChr10g0284101

Pathway name: L-tyrosine degradation I

Identifier: TYRFUMCAT-PWY
Synonyms: tyrosine fumarate catabolism
Pathway class: L-tyrosine Degradation
Evidence in the reference record: computational

Summary (from the reference record of this pathway):
This pathway of L-tyrosine degradation has been characterized in mammals, some bacteria, and the fungi Aspergillus nidulans and Aspergillus fumigatus [PMID 9734339, 7568087, 15262943, 19028908] and reviewed in [PMID 15581571] and [PMID 11567547]. L-Phenylalanine degradation shares this pathway after its initial hydroxylation to L-tyrosine (see MetaCyc pathway L-phenylalanine degradation I (aerobic)). Aspergillus nidulans also degrades phenylacetate via 2-hydroxyphenylacetate to homogentisate using this pathway [PMID 7673153]. The pathway ends in intermediates of central metabolism, as indicated by the pathway links. Deficiencies of enzymes in this pathway have been associated with several human genetic disorders (as indicated in the comments for the individual enzymes in this pathway). Homogentisate is a central intermediate. In addition to being further catabolized, it can also be a biosynthetic precursor for melanins (in [PMID 8071207]), and is used by higher plants in the biosynthesis of plastoquinone and tocopherols (in [PMID 15157070] and reviewed in [PMID 15581571]) (see MetaCyc pathways plastoquinol-9 biosynthesis I and vitamin E biosynthesis (tocopherols)).

This pathway does not occur in Escherichia coli and Salmonella, which cannot utilize L-tyrosine as a carbon and energy source (McFall, E. and Newman E. G. in [Neidhardt87]). The pathway is also lacking in the yeast Saccharomyces cerevisiae which uses a limited number of carbon sources for growth, but can use most amino acids as sole nitrogen source (in [PMID 15933030]) (see MetaCyc pathways L-phenylalanine degradation II (anaerobic) and L-phenylalanine degradation III).

A variation of this pathway has been reported in some Gram positive bacteria that can degrade L-tyrosine via 2,5-dihydroxyphenylacetate (homoprotocatechuate), rather than homogentisate, to pyruvate and succinate [PMID 931949, 20216]. Another variation has been shown in the gram positive bacterium Nocardia sp. 239 which can degrade L-tyrosine to homogentisate via p-hydroxyphenylpyruvate, p-hydroxyphenylacetaldehyde, and p-hydroxyphenylacetate. D- and L-phenylalanine were similarly degraded by this organism via the corresponding non-hydroxylated compounds [deBoer88a]. There is also evidence that the yeast Yarrowia lipolytica can degrade tyrosine to homogentisate through these intermediates [PMID 11472920]. Among the archaea, however, there is little information regarding aromatic amino acid degradation, even in the well studied hyperthermophile Pyrococcus furiosus (in [PMID 15803651]), although a preliminary pathway has been proposed [PMID 8206994].
